acetate conversion to acetyl-CoA

Organism: Brassica oleracea var. capitata
Source: Boleracea_capitataCyc enzyme list, placed on PMN pathways by enzyme name (computationally predicted pathway/genome database)

Identifier: PWY0-1313
Synonyms: acetic acid conversion to acetyl-CoA
Pathway class: Carboxylic Acid Degradation
Evidence in the reference record: experimental

Summary (from the reference record of this pathway):
This pathway is widely spread, and is found in archaea, bacteria and eukarya.

When halophilic archaebacteria grow on glucose they form acetate which is excreted into the medium. This conversion is catalyzed by the enzyme acetate-CoA ligase (ADP-forming) (see acetate formation from acetyl-CoA II). In stationary phase the cells consume the excreted acetate, in a pathway that involves its conversion back to acetyl-CoA. This reverse reaction is not catalyzed by acetate-CoA ligase (ADP-forming), but by acetyl-CoA synthetase (AMP-forming) [PMID 11409546].

In yeasts, respiratory dissimilation of pyruvate is initiated by its conversion into acetyl-CoA, which occurs either a direct reaction catalyzed by the mitochondrial pyruvate dehydrogenase complex, or via an indirect route, involving pyruvate decarboxylase, acetaldehyde dehydrogenase and acetyl-coenzyme A synthetase [PMID 13522696, 8012582].

Acetate plays multiple roles in the metabolism of Escherichia coli K-12. In the absence of other substrates acetate can serve as a total source of carbon and energy. The acs pathway (named after the acs gene, which encodes acetyl-CoA synthetase (AMP-forming) in this organism) is an inducible pathway that plays a major role in the aerobic utilization of acetate. Mutant strains blocked in the acs pathway grow poorly on acetate. Mutants blocked in both pathways are unable to grow on acetate. Because it is a high-affinity system, the acs pathway is the major scavenger of acetate when extracellular concentrations of it are low. It also enables Escherichia coli to utilize propanoate. Reviewed in Clark, D.P. and John E. Cronan. EcoSal module 3.4.4 [ECOSAL].

Reactions in order:
1. coenzyme A + acetate + ATP <=> acetyl-CoA + diphosphate + AMP (EC 6.2.1.1; ACETATE--COA-LIGASE-RXN)
   enzyme: acetyl-CoA synthetase (AMP-forming), encoded by Bol036897, Bol017073, Bol039040

Genes (3): Bol036897, Bol017073, Bol039040
